Organism: Calamus simplicifolius
Source: MapMan bin assignment (PLAZA 5.0)

Genes assigned to this bin (1):
- CALSI_Maker00014406

MapMan bin: RNA processing > mRNA silencing > miRNA pathway > DCL1-HYL1 miRNA biogenesis complex > endoribonuclease component DCL1
Identifier: 16.9.2.1.1
Parent bin: RNA processing > mRNA silencing > miRNA pathway > DCL1-HYL1 miRNA biogenesis complex
